16S rRNA modification in Prauserella marina DSM 45268

Genome GCF_002240355.1 (Actinomycetota); 10 of 16 orthologous groups present.

- RsmA, 16S rRNA A1518 and A1519 N6-dimethyltransferase RsmA/KsgA/DIM1 (COG0030; EC 2.1.1.182): BAY61_RS24620 (WP_091807182.1, 287 aa), BAY61_RS27215 (WP_091809072.1, 288 aa)
- RsmB, 16S rRNA C967 or C1407 C5-methylase, RsmB/RsmF family (COG0144; EC 2.1.1.176): BAY61_RS19995 (WP_091808106.1, 475 aa)
- RsmD, 16S rRNA G966 N2-methylase RsmD (COG0742; EC 2.1.1.171): BAY61_RS06640 (WP_091799853.1, 188 aa)
- RsmE, 16S rRNA U1498 N3-methylase RsmE (COG1385; EC 2.1.1.193): BAY61_RS09565 (WP_091795243.1, 249 aa)
- RsmG, 16S rRNA G527 N7-methylase RsmG (COG0357; EC 2.1.1.170): BAY61_RS31890 (WP_091806349.1, 231 aa)
- RmsH, 16S rRNA C1402 N4-methylase RsmH (COG0275; EC 2.1.1.199): BAY61_RS10715 (WP_245865973.1, 318 aa)
- RsmI, 16S rRNA C1402 (ribose-2'-O) methylase RsmI (COG0313; EC 2.1.1.198): BAY61_RS27265 (WP_091809059.1, 277 aa)
- RimM, 16S rRNA maturation factor RimM (COG0806): BAY61_RS07030 (WP_091800067.1, 169 aa)
- RsuA, 16S rRNA U516 or 23S rRNA U2605 pseudouridylate synthase RsuA (COG1187; EC 5.4.99.19): BAY61_RS21285 (WP_091810204.1, 246 aa)
- YbeY, 16S rRNA maturation RNase YbeY (COG0319): BAY61_RS09580 (WP_091795252.1, 183 aa)
Not found in this genome: RsmC (COG2813), IMP4 (COG2136), Nop10 (COG2260), Tsr3 (COG2042), GAR1 (COG3277), RlmE (COG0293)
